Organism: Channa argus. Proteins placed by automatic annotation (unreviewed entries).

Sub-pathway: AMP from IMP
Step 1 of 2: adenylosuccinate synthase (EC 6.3.4.4). Genes: ADSSL1 (EXN66_Car017026, A0A6G1QGG7), EXN66_Car022321 (A0A6G1QWD3), ADSS (EXN66_Car001239, A0A6G1R141)
  IMP + L-aspartate + GTP = N(6)-(1,2-dicarboxyethyl)-AMP + GDP + phosphate + 2 H(+) [RHEA:15753]
Step 2 of 2: adenylosuccinate lyase (EC 4.3.2.2). Genes: EXN66_Car016130 (A0A6G1QDN8)
  (2S)-2-[5-amino-1-(5-phospho-beta-D-ribosyl)imidazole-4-carboxamido]succinate = 5-amino-1-(5-phospho-beta-D-ribosyl)imidazole-4-carboxamide + fumarate [RHEA:23920]
  N(6)-(1,2-dicarboxyethyl)-AMP = fumarate + AMP [RHEA:16853]

Pathway: AMP biosynthesis via de novo pathway (purine metabolism) in Channa argus.
